Organism: Oryza barthii
Source: ObarthiiCyc enzyme list, placed on PMN pathways by enzyme name (computationally predicted pathway/genome database)

Reaction steps:
1. a CDP-diacylglycerol + myo-inositol => a 1-phosphatidyl-1D-myo-inositol + CMP + H+ (EC 2.7.8.11)
   enzyme: phosphatidylinositol synthase, encoded by OBART02G01830, OBART06G15670
2. a 1-phosphatidyl-1D-myo-inositol + ATP => a 1-phosphatidyl-1D-myo-inositol 3-phosphate + ADP + H+ (EC 2.7.1.137)
   enzyme: phosphatidylinositol 3-kinase, encoded by OBART08G09970, OBART05G05370, OBART05G21110
3. a 1-phosphatidyl-1D-myo-inositol 3-phosphate + ATP => 1-phosphatidyl-1D-myo-inositol 3,5-bisphosphate + ADP + H+ (EC 2.7.1.150)
   enzyme: phosphatidylinositol-3-phosphate 5-kinase, encoded by OBART03G20570, OBART08G15420, OBART08G16730, OBART04G30760, OBART12G06950, OBART06G09950, OBART09G03340, OBART09G09740, OBART08G00350
   follows step 4
4. 1-phosphatidyl-1D-myo-inositol 3,5-bisphosphate + H2O => a 1-phosphatidyl-1D-myo-inositol 3-phosphate + phosphate (EC 3.1.3)
   enzyme: PI(3,5)P25'phosphatase, encoded by OBART02G34980, OBART03G06020, OBART06G06070, OBART03G26620, OBART01G15000, OBART10G08650, OBART08G00650
5. a 1-phosphatidyl-1D-myo-inositol + ATP => a 1-phosphatidyl-1D-myo-inositol 4-phosphate + ADP + H+ (EC 2.7.1.67)
   enzyme: phosphatidylinositol 4-kinase, encoded by OBART04G28920, OBART03G31610, OBART08G18850, OBART06G10920, OBART06G13710, OBART09G13830, OBART01G08490, OBART01G10780, OBART02G12880, OBART05G27810, OBART11G06300
   follows step 1
6. a 1-phosphatidyl-1D-myo-inositol 4-phosphate + ATP => a 1-phosphatidyl-1D-myo-inositol 4,5-bisphosphate + ADP + H+ (EC 2.7.1.68)
   enzyme: phosphatidylinositol 4 phosphate 5 kinase, encoded by OBART02G37710, OBART03G11380, OBART03G17760, OBART12G02500, OBART03G30990, OBART03G31210, OBART09G19160, OBART07G25110, OBART02G09240, OBART10G18840, OBART11G02790, OBART11G02880
7. a 1-phosphatidyl-1D-myo-inositol 4,5-bisphosphate + ATP => 1-phosphatidyl-1D-myo-inositol 3,4,5-trisphosphate + ADP + H+ (EC 2.7.1.153)
   no enzyme is linked to this step in the database
8. a 1-phosphatidyl-1D-myo-inositol 4-phosphate + ATP => a 1-phosphatidyl-1D-myo-inositol 3,4-bisphosphate + ADP + H+ (EC 2.7.1.154)
   no enzyme is linked to this step in the database
   follows step 5

Genes (44): OBART02G01830, OBART06G15670, OBART08G09970, OBART05G05370, OBART05G21110, OBART03G20570, OBART08G15420, OBART08G16730, OBART04G30760, OBART12G06950, OBART06G09950, OBART09G03340, OBART09G09740, OBART08G00350, OBART02G34980, OBART03G06020, OBART06G06070, OBART03G26620, OBART01G15000, OBART10G08650, OBART08G00650, OBART04G28920, OBART03G31610, OBART08G18850, OBART06G10920, OBART06G13710, OBART09G13830, OBART01G08490, OBART01G10780, OBART02G12880, OBART05G27810, OBART11G06300, OBART02G37710, OBART03G11380, OBART03G17760, OBART12G02500, OBART03G30990, OBART03G31210, OBART09G19160, OBART07G25110, OBART02G09240, OBART10G18840, OBART11G02790, OBART11G02880

The pathway described above is: 3-phosphoinositide biosynthesis

Identifier: PWY-6352
Synonyms: phosphatidylinositol-3,4-bisphosphate biosynthesis; phosphatidylinositol 3-phosphate biosynthesis; phosphatidylinositol-3,4,5-triphosphate biosynthesis
Pathway class: Phospholipid Biosynthesis
Linked pathways: myo-inositol -> myo-inositol biosynthesis
Evidence in the reference record: computational

Summary (from the reference record of this pathway):
Phosphoinositides play a key role in signal transduction in the eukaryotic cell, transmitting signals from the cell surface to modulate intracellular processes. One well known phosphoinositide pathway produces the secondary messengers D-myo-inositol (1,4,5)-trisphosphate and diacylglycerol and is described in D-myo-inositol (1,4,5)-trisphosphate biosynthesis.

The 3-phosphoinositide pathway described here is another one of the major pathways of intracellular signal transduction. At the center of this pathway are the phosphatidylinositol 3-kinases (PI 3-kinases), enzymes that produce the monophosphate phosphatidylinositol 3-phosphate, the bisphosphate phosphatidylinositol 3,4-bisphosphate and the trisphosphate phosphatidylinositol 3,4,5-trisphosphate, all important compounds in signaling cascades that influences a wide variety of cellular functions.

The 3-phosphoinositide pathway has been implicated in growth factor-dependent mitogenesis, membrane ruffling and glucose uptake, cell proliferation, oncogenic transformation, cell survival, cell migration, and intracellular protein trafficking. [PMID 8086005]. Some of the products of the PI 3-kinases, namely phosphatidylinositol 3,4-bisphosphate and the trisphosphate phosphatidylinositol 3,4,5-trisphosphate, are almost absent in quiescent cells but are produced rapidly upon stimulation by a variety of factors, suggesting a likely function as second messengers. In addition, these compounds do not seem to be substrates for phospholipases C [PMID 2553693], and it has been proposed that they may act via the activation of certain protein kinases such as Akt/RAC/PKB and certain protein kinase C isoforms [PMID 8181054, 7798235].

The enzymes responsible for the generation of 3' phosphoinositides, phosphatidylinositol 3-kinases, have been assigned to three classes based on structural similarity, substrate specificity, and probable mechanism of activation [PMID 9247130].

Class I is composed of heterodimeric enzymes, each containing one catalytic subunit, encoded by PIK3CA, PIK3CB, PIK3CG or PIK3CD, and one regulatory subunit, encoded by PIK3R1, PIK3R2, PIK3R3, PIK3R5 or PIK3R6. Even though all class I enzymes can phosphorylate in vitro phosphatidylinositol, a 1-phosphatidyl-1D-myo-inositol 4-phosphate and a 1-phosphatidyl-1D-myo-inositol 4,5-bisphosphate, only the later is beleived to be the in vivo substrate (EC 2.7.1.153).

Class II enzymes are monomeric proteins that are distinguished by a carboxy-terminal C2 (CalB) Ca2+-binding domain [PMID 9632630], and are encoded by PIK3C2A, PIK3C2B and PIK3C2G. They accept several types of substrates, and are the only mammalian enzyme thought to catalyze EC 2.7.1.154.

Class III enzymes are heterodimeric, composed of a catalytic subunit (PIK3C3) and a regulatory subunit (PIK3R4). These enzymes, which are homologs of the yeast Vps34p protein, can only phosphorylate an L-1-phosphatidyl-inositol (EC 2.7.1.137).
